Pathway: Pyruvate metabolism - Sphingomonas qomolangmaensis
KEGG pathway sqo00620
Organism: Sphingomonas qomolangmaensis (Prokaryotes > Bacteria > Alphaproteobacteria > Sphingomonas)
Genes are placed on KEGG's reference pathway by orthology. The organism may not use every step.
Class: Metabolism > Carbohydrate metabolism

Pyruvate oxidation, pyruvate => acetyl-CoA (module M00307, complete in this genome):
(1) Pyruvate + Thiamin diphosphate => 2-(alpha-Hydroxyethyl)thiamine diphosphate. Pyruvate + Thiamin diphosphate <=> 2-(alpha-Hydroxyethyl)thiamine diphosphate + CO2 (R00014, EC 1.2.4.1). Catalysed by pyruvate dehydrogenase E1 component subunit alpha: pdhA (NMP03_03640); pyruvate dehydrogenase E1 component subunit beta: NMP03_03645.
(2) 2-(alpha-Hydroxyethyl)thiamine diphosphate + Enzyme N6-(lipoyl)lysine <=> [Dihydrolipoyllysine-residue acetyltransferase] S-acetyldihydrolipoyllysine + Thiamin diphosphate (R03270, EC 1.2.4.1). Catalysed by pyruvate dehydrogenase E1 component subunit alpha: pdhA; pyruvate dehydrogenase E1 component subunit beta: NMP03_03645.
(3) [Dihydrolipoyllysine-residue acetyltransferase] S-acetyldihydrolipoyllysine <=> Acetyl-CoA + Enzyme N6-(dihydrolipoyl)lysine. Acetyl-CoA + Enzyme N6-(dihydrolipoyl)lysine <=> CoA + [Dihydrolipoyllysine-residue acetyltransferase] S-acetyldihydrolipoyllysine (R02569, EC 2.3.1.12). Catalysed by pyruvate dehydrogenase E2 component (dihydrolipoyllysine-residue acetyltransferase): NMP03_01255.
  Alternative to steps 1-3: Pyruvate => Acetyl-CoA. Pyruvate + CoA + NAD+ <=> Acetyl-CoA + CO2 + NADH + H+ (R00209, EC 1.2.1.104). Catalysed by pyruvate dehydrogenase E1 component subunit alpha: pdhA; pyruvate dehydrogenase E1 component subunit beta: NMP03_03645; dihydrolipoyl dehydrogenase: lpdA (NMP03_01270), lpdA (NMP03_15975); pyruvate dehydrogenase E2 component (dihydrolipoyllysine-residue acetyltransferase): NMP03_01255.
(4) Enzyme N6-(dihydrolipoyl)lysine <=> Enzyme N6-(lipoyl)lysine. Enzyme N6-(dihydrolipoyl)lysine + NAD+ <=> Enzyme N6-(lipoyl)lysine + NADH + H+ (R07618, EC 1.8.1.4). Catalysed by dihydrolipoyl dehydrogenase: lpdA.

CAM (Crassulacean acid metabolism), dark (module M00168, complete in this genome):
(1) Phosphoenolpyruvate + CO2 => Oxaloacetate. Orthophosphate + Oxaloacetate <=> H2O + Phosphoenolpyruvate + CO2 (R00345, EC 4.1.1.31). Catalysed by phosphoenolpyruvate carboxylase: ppc (NMP03_12710).
(2) Oxaloacetate <=> (S)-Malate. (S)-Malate + NAD+ <=> Oxaloacetate + NADH + H+ (R00342, EC 1.1.1.37). Catalysed by malate dehydrogenase: mdh (NMP03_16005).

CAM (Crassulacean acid metabolism), light (module M00169, complete in this genome):
(1) (S)-Malate <=> Pyruvate + CO2. (S)-Malate + NADP+ <=> Pyruvate + CO2 + NADPH + H+ (R00216, EC 1.1.1.40). Catalysed by malate dehydrogenase (oxaloacetate-decarboxylating)(NADP+): NMP03_06830.
(2) Pyruvate <=> Phosphoenolpyruvate. ATP + Pyruvate + Orthophosphate <=> AMP + Phosphoenolpyruvate + Diphosphate (R00206, EC 2.7.9.1). Catalysed by pyruvate, orthophosphate dikinase: ppdK (NMP03_09230).

Further reactions:
  Phosphoenolpyruvate => Pyruvate. ATP + Pyruvate <=> ADP + Phosphoenolpyruvate (R00200, EC 2.7.1.40). Catalysed by pyruvate kinase: pyk (NMP03_11355).
  Acetyl phosphate => Acetate. Acetyl phosphate + H2O <=> Acetate + Orthophosphate (R00317, EC 3.6.1.7). Catalysed by acylphosphatase: NMP03_03840.
  Acetate <=> Acetyl adenylate. ATP + Acetate <=> Diphosphate + Acetyl adenylate (R00316, EC 6.2.1.1). Catalysed by acetyl-CoA synthetase: acs (NMP03_08460).
  Acetyl adenylate <=> Acetyl-CoA. Acetyl adenylate + CoA <=> AMP + Acetyl-CoA (R00236, EC 6.2.1.1). Catalysed by acetyl-CoA synthetase: acs.
  Acetyl-CoA => Acetoacetyl-CoA. 2 Acetyl-CoA <=> CoA + Acetoacetyl-CoA (R00238, EC 2.3.1.9). Catalysed by acetyl-CoA C-acetyltransferase: NMP03_00520, NMP03_06725, NMP03_09600, NMP03_13000.
  Acetyl-CoA => (S)-Malate. (S)-Malate + CoA <=> Acetyl-CoA + H2O + Glyoxylate (R00472, EC 2.3.3.9). Catalysed by malate synthase: NMP03_02305.
  Acetyl-CoA => Malonyl-CoA. ATP + Acetyl-CoA + HCO3- <=> ADP + Orthophosphate + Malonyl-CoA (R00742, EC 6.4.1.2). Catalysed by acetyl-CoA carboxylase, biotin carboxylase subunit: accC (NMP03_08320); acetyl-CoA carboxylase carboxyl transferase subunit alpha: NMP03_08580; acetyl-CoA carboxylase carboxyl transferase subunit beta: accD (NMP03_05740); acetyl-CoA carboxylase biotin carboxyl carrier protein: accB (NMP03_08315).
  Acetyl-CoA => alpha-Isopropylmalate. alpha-Isopropylmalate + CoA <=> Acetyl-CoA + 3-Methyl-2-oxobutanoic acid + H2O (R01213, EC 2.3.3.13). Catalysed by 2-isopropylmalate synthase: leuA (NMP03_06060).
  Oxaloacetate <=> Phosphoenolpyruvate. ATP + Oxaloacetate <=> ADP + Phosphoenolpyruvate + CO2 (R00341, EC 4.1.1.49). Catalysed by phosphoenolpyruvate carboxykinase (ATP): NMP03_04575.
  Phosphoenolpyruvate => Pyruvate. Nucleoside triphosphate + Pyruvate <=> NDP + Phosphoenolpyruvate (R02320, EC 2.7.1.40). Catalysed by pyruvate kinase: pyk.
  (S)-Malate <=> Fumarate. (S)-Malate <=> Fumarate + H2O (R01082, EC 4.2.1.2). Catalysed by fumarate hydratase, class I: NMP03_13565; fumarate hydratase, class II: fumC (NMP03_08905).
  (S)-Lactate <=> Pyruvate. (S)-Lactate + NAD+ <=> Pyruvate + NADH + H+ (R00703, EC 1.1.1.27). Catalysed by L-lactate dehydrogenase: NMP03_04200.
  Ethanol <=> Acetaldehyde. Ethanol + NADP+ <=> Acetaldehyde + NADPH + H+ (R00746, EC 1.1.1.2). Catalysed by alcohol dehydrogenase (NADP+): NMP03_09645.
  Acetaldehyde <=> Acetate. Acetaldehyde + NAD+ + H2O <=> Acetate + NADH + H+ (R00710, EC 1.2.1.3). Catalysed by aldehyde dehydrogenase (NAD+): NMP03_09505.
  Ethanol <=> Acetaldehyde. Ethanol + NAD+ <=> Acetaldehyde + NADH + H+ (R00754, EC 1.1.1.1). Catalysed by S-(hydroxymethyl)glutathione dehydrogenase / alcohol dehydrogenase: NMP03_04875, NMP03_05920.
  (R)-S-Lactoylglutathione => (R)-Lactate. (R)-S-Lactoylglutathione + H2O <=> Glutathione + (R)-Lactate (R01736, EC 3.1.2.6). Catalysed by hydroxyacylglutathione hydrolase: gloB (NMP03_10525), NMP03_12305.
  (R)-S-Lactoylglutathione <=> Methylglyoxal. (R)-S-Lactoylglutathione <=> Glutathione + Methylglyoxal (R02530, EC 4.4.1.5). Catalysed by lactoylglutathione lyase: NMP03_10530.

Modules complete in this genome:
  CAM (Crassulacean acid metabolism), dark (M00168)
  Pyruvate oxidation, pyruvate => acetyl-CoA (M00307)
  CAM (Crassulacean acid metabolism), light (M00169)
